Cytoskeleton organisation > microfilament network > actin polymerisation > Arp2/3 actin polymerization initiation complex > component ArpC2
Tripterygium wilfordii, MapMan bin assignment (PLAZA 5.0)

Identifier: 20.2.2.1.4
Parent bin: Cytoskeleton organisation > microfilament network > actin polymerisation > Arp2/3 actin polymerization initiation complex

Genes assigned to this bin (3):
- TWI09G1115
- TWI15G1089
- TWI38G0493
